Linoleic acid metabolism - Carlito syrichta (Philippine tarsier)
KEGG pathway csyr00591
Organism: Carlito syrichta (Philippine tarsier) (Eukaryotes > Animals > Mammals > Primates)
Derived from the reference map by orthology, which does not show that the pathway is active here.
Class: Metabolism > Lipid metabolism

## Reactions
  Phosphatidylcholine => Linoleate. Phosphatidylcholine + H2O <=> 1-Acyl-sn-glycero-3-phosphocholine + Linoleate (R07064, EC 3.1.1.4). Catalysed by secretory phospholipase A2: PLA2G12B (103253813), PLA2G3 (103258525), 103267254, PLA2G12A (103267947), PLA2G1B (103271798), PLA2G2E (103273316), PLA2G2A (103273317), PLA2G5 (103273319), PLA2G2F (103273326), PLA2G2C (103273327); phospholipase B1, membrane-associated: PLB1 (103250386); cytosolic phospholipase A2: PLA2G4B (103249839), 103249868, PLA2G4A (103254437), PLA2G4C (103256271), PLA2G4F (103261862), PLA2G4D (103261901); calcium-independent phospholipase A2: PLA2G6 (103250572); HRAS-like suppressor 3: 103256118, 103275746.
  Linoleate => (9Z,11E)-(13S)-13-Hydroperoxyoctadeca-9,11-dienoic acid. Linoleate + Oxygen <=> (9Z,11E)-(13S)-13-Hydroperoxyoctadeca-9,11-dienoic acid (R03626, EC 1.13.11.33). Catalysed by arachidonate 15-lipoxygenase: ALOX15 (103253284), 103255116.
  Linoleate => 9(10)-EpOME. Linoleate + Oxygen + NADPH + H+ <=> 9(10)-EpOME + NADP+ + H2O (R07055, EC 1.14.14.1, 1.14.14.-). Catalysed by cytochrome P450 family 1 subfamily A2: CYP1A2 (103271647); cytochrome P450 family 2 subfamily C: CYP2C125 (103250328), CYP2C130 (103254835), CYP2C133 (103255987), CYP2C76 (103265697), CYP2C129 (103270233), CYP2C19 (103277163), 110596230; cytochrome P450 family 2 subfamily E1: CYP2E1 (103265545); cytochrome P450 family 2 subfamily J: CYP2J2 (103256114); cytochrome P450 family 3 subfamily A: 103261808, 103277234; cytochrome P450 family 3 subfamily A4: CYP3A160 (103252931); cytochrome P450 family 2 subfamily C8: CYP2C128 (103260641); cytochrome P450 family 2 subfamily C19: CYP2C270 (103277060).
  Linoleate => 12(13)-EpOME. Linoleate + Oxygen + NADPH + H+ <=> 12(13)-EpOME + NADP+ + H2O (R07056, EC 1.14.14.1, 1.14.14.-). Catalysed by cytochrome P450 family 1 subfamily A2: CYP1A2; cytochrome P450 family 2 subfamily C: CYP2C125, CYP2C130, CYP2C133, CYP2C76, CYP2C129, CYP2C19, 110596230; cytochrome P450 family 2 subfamily E1: CYP2E1; cytochrome P450 family 2 subfamily J: CYP2J2; cytochrome P450 family 3 subfamily A: 103261808, 103277234; cytochrome P450 family 3 subfamily A4: CYP3A160; cytochrome P450 family 2 subfamily C8: CYP2C128; cytochrome P450 family 2 subfamily C19: CYP2C270.
